Lipopolysaccharide biosynthesis in Simiaoa sunii
Subsystem of 2763672.3 (emmamglass/ProbioticsAndWomensHealth), a genome-scale metabolic model of Simiaoa sunii. It holds 3 reactions and 3 genes.
The model file names no subsystems; reactions are grouped by the subsystem or pathway that their identifiers have in BiGG, VMH, KEGG or MetaCyc, so a group may be only a fragment of its pathway.
The model names genes by KEGG entries, such as btrh:F543_17070. These are probably homologs, not this organism's own genes.

- kdo2-lipid a + ACP ⇌ Lauroyl-KDO2-lipid IV(A) + Myristoyl-ACP in the cytosol. Endotoxin Synthesis (myristoyl transferase) (EC 2.3.1.-), encoded by btrh:F543_17070.
- UDP-2,3-bis(3-hydroxytetradecanoyl)glucosamine + Lipid X ⇌ Lipid A disaccharide + UDP in the cytosol. Udp-2,3-Bis(3-Hydroxytetradecanoyl)Glucosamine:2,3-Bis-(3-Hydroxytetradecanoyl)-Alpha-D-Glucosaminyl-1-Phosphate 2,3-Bis(3-Hydroxytetradecanoyl)-Glucosaminyltransferase (EC 2.4.1.182), encoded by bacc:BRDCF_p905.
- KDO + CTP → CMP-KDO + PPi + H+ in the cytosol. CTP:3-deoxy-D-manno-octulosonate cytidylyltransferase (EC 2.7.7.38), encoded by lyj:FKV23_08795.

Genes: btrh:F543_17070, bacc:BRDCF_p905, lyj:FKV23_08795